Organism: Amborella trichopoda
Source: MapMan bin assignment (PLAZA 5.0)

Synthase (1):
ATR0737G035

Phosphatase (4):
ATR0564G049, ATR0320G011, ATR0800G136, ATR1152G077

Trehalase (1):
ATR0757G010

MapMan bin: Carbohydrate metabolism > trehalose metabolism
Identifier: 3.3
Parent bin: Carbohydrate metabolism
Child terms with annotated genes: Carbohydrate metabolism > trehalose metabolism > trehalose-6-phosphate synthase (1); Carbohydrate metabolism > trehalose metabolism > trehalose-6-phosphate phosphatase (4); Carbohydrate metabolism > trehalose metabolism > trehalase (1)
